Organism: Methanomethylovorans hollandica DSM 15978. Proteins placed by automatic annotation (unreviewed entries).

Other members. Genes: Metho_1832 (L0KX42)

Pathway: Fe-Mo cofactor biosynthesis (cofactor biosynthesis) in Methanomethylovorans hollandica DSM 15978.
